# beta-Lactam resistance - Legionella longbeachae
KEGG pathway llo01501
Organism: Legionella longbeachae (Prokaryotes > Bacteria > other Gammaproteobacteria > Legionella)
Projected from a reference pathway through KEGG orthologs, so not all of it need apply to this organism.
Class: Human Diseases > Drug resistance: antimicrobial

The beta-lactam antibiotics are the most widely used group of antibiotics, which exert their effect by interfering with the structural crosslinking of peptidoglycans in bacterial cell walls. Over the past decades, a rapid increase in the number of beta-lactam-resistant clinical isolates is observed. Bacterial resistance to beta-lactam antibiotics can be achieved by any of the following strategies: producing inactivating enzymes called beta-lactamases, altering the beta-lactam targets of penicillin-binding proteins (PBPs), reducing transport of beta-lactams into the periplasmic space via changes in porins, and using the mechanisms for exclusion of beta-lactams by way of efflux pumps. Resistance may result from intrinsic properties of organisms, through gene mutations, and through plasmid- and transposon-specified genes.

Interactions and regulation (reference wiring, genes placed by orthology)
- nagZ/LLO_1023 [nagZ]/LLO_2462 [nagZ] indirectly inhibits LLO_1199 [blaI].
- LLO_1199 [blaI] represses expression of LLO_3101 [penP].
- LLO_1201 [blaOXA-29] inhibits beta-Lactam antibiotics.
- beta-Lactam antibiotics inhibits mrcA, mrdA, ftsI and the complex of lmxF group (lmxF, LLO_0534 [acrB], LLO_0547 [acrB], LLO_0819 [acrB], LLO_2800 [acrB]) + acrA group (acrA, LLO_0535 [acrA], LLO_0546 [acrA], LLO_2799 [acrA]) + tolC group (tolC, oprM, LLO_0129 [tolC], LLO_0441 [oprM], LLO_0536 [oprM], LLO_0540 [oprM], LLO_0698 [oprM], LLO_1179 [oprM], LLO_1259 [oprM], LLO_2364 [oprM], LLO_2411 [oprM]).
- beta-Lactam antibiotics indirectly activates LLO_2063 [ampG].
- LLO_2063 [ampG] indirectly activates nagZ/LLO_1023 [nagZ]/LLO_2462 [nagZ].
- LLO_3101 [penP] inhibits beta-Lactam antibiotics.

Genes
- LLO_2063: putative AmpG protein [K08218]
- nagZ (LLO_0330): beta N-acetyl-glucosaminidase [K01207; EC 3.2.1.52]
- LLO_1023: putative N-acetyl-beta-glucosaminidase [K01207; EC 3.2.1.52]
- LLO_2462: putative glycosyl hydrolase [K01207; EC 3.2.1.52]
- LLO_1199: putative transcriptional regulators [K02171]
- LLO_3101: putative beta-lactamase [K17836; EC 3.5.2.6]
- LLO_0535: putative membrane-fusion protein involved in transport [K03585]
- LLO_0546: putative HlyD family secretion protein [K03585]
- acrA (LLO_0820): RND efflux membrane fusion protein, acriflavin resistance protein E [K03585]
- LLO_2799: putative efflux protein [K03585]
- LLO_0534: putative cation/multidrug efflux pump [K18138]
- LLO_0547: putative multidrug efflux transporter [K18138]
- LLO_0819: putative multidrug efflux transporter [K18138]
- LLO_2800: putative integral membrane protein, AcrB/AcrD/AcrF family [K18138]
- lmxF (LLO_3410): putative multidrug efflux pump [K18138]
- LLO_0441: putative outer membrane efflux protein [K18139]
- LLO_0536: putative outer membrane efflux protein [K18139]
- LLO_0540: putative outer membrane efflux protein [K18139]
- LLO_0698: putative outer membrane efflux protein [K18139]
- LLO_1179: putative outer membrane efflux lipoprotein [K18139]
- LLO_1259: putative outer membrane efflux protein [K18139]
- LLO_2364: putative outer membrane efflux protein [K18139]
- LLO_2411: putative outer membrane efflux protein [K18139]
- oprM (LLO_3190): outer membrane efflux protein [K18139]
- LLO_0129: putative outer membrane efflux protein [K12340]
- tolC (LLO_0806): putative outer membrane protein TolC [K12340]
- mrcA (LLO_0872): putative peptidoglycan synthetase; penicillin-binding protein 1A [K05366; EC 2.4.99.28, 3.4.16.4]
- mrdA (LLO_1465): penicillin-binding protein 2 [K05515; EC 3.4.16.4]
- ftsI (LLO_0857): transpeptidase involved in septal peptidoglycan synthesis (penicillin-binding protein 3) [K03587; EC 3.4.16.4]
- LLO_1201: putative class-D beta-lactamase [K22352; EC 3.5.2.6]
